Organism: Plautia stali symbiont, genome GCA_000180175.2 (Gammaproteobacteria); 17 of 20 orthologous groups of one pathway present.

- PurF, Glutamine phosphoribosylpyrophosphate amidotransferase (COG0034; EC 2.4.2.14): E05_22990 (BAN97065.1, 505 aa)
  5-phospho-beta-D-ribosylamine + L-glutamate + diphosphate = 5-phospho-alpha-D-ribose 1-diphosphate + L-glutamine + H2O
- PurD, Phosphoribosylamine-glycine ligase (COG0151; EC 6.3.4.13): E05_00810 (BAN94847.1, 452 aa)
  5-phospho-beta-D-ribosylamine + glycine + ATP = N(1)-(5-phospho-beta-D-ribosyl)glycinamide + ADP + phosphate + H(+)
- PurN, Folate-dependent phosphoribosylglycinamide formyltransferase (COG0299; EC 2.1.2.2): E05_26300 (BAN97396.1, 212 aa)
  N(1)-(5-phospho-beta-D-ribosyl)glycinamide + (6R)-10-formyltetrahydrofolate = N(2)-formyl-N(1)-(5-phospho-beta-D-ribosyl)glycinamide + (6S)-5,6,7,8-tetrahydrofolate + H(+)
- PurT, Formate-dependent phosphoribosylglycinamide formyltransferase (COG0027; EC 2.1.2.-): E05_14800 (BAN96246.1, 392 aa)
- PurU, Formyltetrahydrofolate hydrolase (COG0788; EC 3.5.1.10): E05_15820 (BAN96348.1, 298 aa)
  (6R)-10-formyltetrahydrofolate + H2O = (6S)-5,6,7,8-tetrahydrofolate + formate + H(+)
- PurL1, Phosphoribosylformylglycinamidine (FGAM) synthase, synthetase domain (COG0046; EC 6.3.5.3): E05_27070 (BAN97473.1, 518 aa), E05_27080 (BAN97474.1, 435 aa)
  N(2)-formyl-N(1)-(5-phospho-beta-D-ribosyl)glycinamide + L-glutamine + ATP + H2O = 2-formamido-N(1)-(5-O-phospho-beta-D-ribosyl)acetamidine + L-glutamate + ADP + phosphate + H(+)
- PurL2, Phosphoribosylformylglycinamidine (FGAM) synthase, glutamine amidotransferase domain (COG0047; EC 6.3.5.3): E05_27060 (BAN97472.1, 354 aa)
  N(2)-formyl-N(1)-(5-phospho-beta-D-ribosyl)glycinamide + L-glutamine + ATP + H2O = 2-formamido-N(1)-(5-O-phospho-beta-D-ribosyl)acetamidine + L-glutamate + ADP + phosphate + H(+)
- PurM, Phosphoribosylaminoimidazole (AIR) synthetase (COG0150; EC 6.3.3.1): E05_26290 (BAN97395.1, 346 aa)
  2-formamido-N(1)-(5-O-phospho-beta-D-ribosyl)acetamidine + ATP = 5-amino-1-(5-phospho-beta-D-ribosyl)imidazole + ADP + phosphate + H(+)
- PurK, Phosphoribosylaminoimidazole carboxylase (NCAIR synthetase) (COG0026; EC 6.3.4.18): E05_48010 (BAN99567.1, 356 aa)
  5-amino-1-(5-phospho-beta-D-ribosyl)imidazole + hydrogencarbonate + ATP = 5-carboxyamino-1-(5-phospho-D-ribosyl)imidazole + ADP + phosphate + 2 H(+)
- PurE, Phosphoribosylcarboxyaminoimidazole (NCAIR) mutase (COG0041; EC 5.4.99.18): E05_48000 (BAN99566.1, 169 aa)
  5-carboxyamino-1-(5-phospho-D-ribosyl)imidazole + H(+) = 5-amino-1-(5-phospho-D-ribosyl)imidazole-4-carboxylate
- PurC, Phosphoribosylaminoimidazole-succinocarboxamide (SAICAR) synthase (COG0152; EC 6.3.2.6): E05_26100 (BAN97376.1, 243 aa)
  5-amino-1-(5-phospho-D-ribosyl)imidazole-4-carboxylate + L-aspartate + ATP = (2S)-2-[5-amino-1-(5-phospho-beta-D-ribosyl)imidazole-4-carboxamido]succinate + ADP + phosphate + 2 H(+)
- PurB, Adenylosuccinate lyase (COG0015; EC 4.3.2.2): E05_36400 (BAN98406.1, 685 aa)
  (1) N(6)-(1,2-dicarboxyethyl)-AMP = fumarate + AMP. (2) (2S)-2-[5-amino-1-(5-phospho-beta-D-ribosyl)imidazole-4-carboxamido]succinate = 5-amino-1-(5-phospho-beta-D-ribosyl)imidazole-4-carboxamide + fumarate
- PurH, Phosphoribosylaminoimidazolecarboxamide formyltransferase (AICAR transformylase) (COG0138; EC 2.1.2.3): E05_00800 (BAN94846.1, 529 aa)
  (6R)-10-formyltetrahydrofolate + 5-amino-1-(5-phospho-beta-D-ribosyl)imidazole-4-carboxamide = 5-formamido-1-(5-phospho-D-ribosyl)imidazole-4-carboxamide + (6S)-5,6,7,8-tetrahydrofolate
- PurA, Adenylosuccinate synthase (COG0104; EC 6.3.4.4): E05_29860 (BAN97752.1, 432 aa)
  IMP + L-aspartate + GTP = N(6)-(1,2-dicarboxyethyl)-AMP + GDP + phosphate + 2 H(+)
- GuaB, IMP dehydrogenase/GMP reductase (COG0516; EC 1.1.1.205): E05_02190 (BAN94985.1, 291 aa), E05_02200 (BAN94986.1, 63 aa), E05_26570 (BAN97423.1, 488 aa)
  IMP + NAD(+) + H2O = XMP + NADH + H(+)
- GuaA1, GMP synthase, glutamine amidotransferase domain (COG0518; EC 6.3.5.2): E05_26560 (BAN97422.1, 526 aa)
  XMP + L-glutamine + ATP + H2O = GMP + L-glutamate + AMP + diphosphate + 2 H(+)
- GuaA2, GMP synthase, PP-ATPase domain/subunit (COG0519; EC 6.3.5.2): E05_26560 (BAN97422.1, 526 aa)
  XMP + L-glutamine + ATP + H2O = GMP + L-glutamate + AMP + diphosphate + 2 H(+)
Not found in this genome: PurS (COG1828), PurP (COG1759), PurO (COG3363)

Pathway or system: Purine biosynthesis.
